Cysteine and methionine metabolism - Salinivibrio sp. YCSC6
KEGG pathway saly00270
Organism: Salinivibrio sp. YCSC6 (Prokaryotes > Bacteria > other Gammaproteobacteria > Salinivibrio)
Derived from the reference map by orthology, which does not show that the pathway is active here.
Class: Metabolism > Amino acid metabolism

Cysteine and methionine are sulfur-containing amino acids. Cysteine is synthesized from serine through different pathways in different organism groups. In bacteria and plants, cysteine is converted from serine (via acetylserine) by transfer of hydrogen sulfide. In animals, methionine-derived homocysteine is used as sulfur source and its condensation product with serine (cystathionine) is converted to cysteine. Cysteine is metabolized to pyruvate in multiple routes. Methionine is an essential amino acid, which animals cannot synthesize. In bacteria and plants, methionine is synthesized from aspartate. S-Adenosylmethionine (SAM), synthesized from methionine and ATP, is a methyl group donor in many important transfer reactions including DNA methylation for regulation of gene expression. SAM may also be used to regenerate methionine in the methionine salvage pathway.

## Methionine biosynthesis, aspartate => homoserine => methionine (module M00017, complete in this genome)
(1) L-Aspartate => 4-Phospho-L-aspartate. ATP + L-Aspartate <=> ADP + 4-Phospho-L-aspartate (R00480, EC 2.7.2.4). Catalysed by aspartate kinase: lysC (E8E00_11970), E8E00_16420; bifunctional aspartokinase / homoserine dehydrogenase 1: thrA (E8E00_10930); bifunctional aspartokinase / homoserine dehydrogenase 2: E8E00_12500.
(2) 4-Phospho-L-aspartate => L-Aspartate 4-semialdehyde. L-Aspartate 4-semialdehyde + Orthophosphate + NADP+ <=> 4-Phospho-L-aspartate + NADPH + H+ (R02291, EC 1.2.1.11). Catalysed by aspartate-semialdehyde dehydrogenase: asd (E8E00_03695), E8E00_03330.
(3) L-Aspartate 4-semialdehyde <=> L-Homoserine. L-Homoserine + NAD+ <=> L-Aspartate 4-semialdehyde + NADH + H+ (R01773, EC 1.1.1.3). Catalysed by bifunctional aspartokinase / homoserine dehydrogenase 1: thrA; bifunctional aspartokinase / homoserine dehydrogenase 2: E8E00_12500. Alternatively: L-Homoserine + NADP+ <=> L-Aspartate 4-semialdehyde + NADPH + H+ (R01775, EC 1.1.1.3). Catalysed by bifunctional aspartokinase / homoserine dehydrogenase 1: thrA; bifunctional aspartokinase / homoserine dehydrogenase 2: E8E00_12500.
(4) L-Homoserine <=> O-Succinyl-L-homoserine. Succinyl-CoA + L-Homoserine <=> CoA + O-Succinyl-L-homoserine (R01777, EC 2.3.1.46). Catalysed by homoserine O-succinyltransferase/O-acetyltransferase: metA (E8E00_11985).
(5) O-Succinyl-L-homoserine => L-Cystathionine. O-Succinyl-L-homoserine + L-Cysteine <=> L-Cystathionine + Succinate (R03260, EC 2.5.1.48). Catalysed by cystathionine gamma-synthase: metB (E8E00_12505).
(6) From the product of step 3: L-Homoserine => O-Phospho-L-homoserine. ATP + L-Homoserine <=> ADP + O-Phospho-L-homoserine (R01771, EC 2.7.1.39). Catalysed by homoserine kinase: thrB (E8E00_10925).
(7) O-Phospho-L-homoserine => L-Cystathionine. Reaction R13363. No gene is listed for this step.
(8) L-Cystathionine => L-Homocysteine. L-Cystathionine + H2O <=> L-Homocysteine + Ammonia + Pyruvate (R01286, EC 4.4.1.13). Catalysed by cysteine-S-conjugate beta-lyase: metC (E8E00_16460).
(9) L-Homocysteine => L-Methionine. 5-Methyltetrahydrofolate + L-Homocysteine <=> Tetrahydrofolate + L-Methionine (R00946, EC 2.1.1.13). Catalysed by 5-methyltetrahydrofolate--homocysteine methyltransferase: metH (E8E00_11975). Alternatively: 5-Methyltetrahydropteroyltri-L-glutamate + L-Homocysteine <=> Tetrahydropteroyltri-L-glutamate + L-Methionine (R04405, EC 2.1.1.14). Catalysed by 5-methyltetrahydropteroyltriglutamate--homocysteine methyltransferase: metE (E8E00_02135).

## Cysteine biosynthesis, serine => cysteine (module M00021, complete in this genome)
(1) L-Serine <=> O-Acetyl-L-serine. L-Serine + Acetyl-CoA <=> O-Acetyl-L-serine + CoA (R00586, EC 2.3.1.30). Catalysed by serine O-acetyltransferase: cysE (E8E00_12635).
(2) O-Acetyl-L-serine + Hydrogen sulfide => L-Cysteine. O-Acetyl-L-serine + Hydrogen sulfide <=> L-Cysteine + Acetate (R00897, EC 2.5.1.47). Catalysed by cysteine synthase: cysK (E8E00_09660), E8E00_09100.

## Cysteine biosynthesis, methionine => cysteine (module M00609, partly present)
(1) L-Methionine => S-Adenosyl-L-methionine. Orthophosphate + Diphosphate + S-Adenosyl-L-methionine <=> ATP + L-Methionine + H2O (R00177, EC 2.5.1.6). Catalysed by S-adenosylmethionine synthetase: metK (E8E00_01820).
(2) S-Adenosyl-L-methionine => S-Adenosyl-L-homocysteine. Reaction R10404. No gene is listed for this step.
(3) S-Adenosyl-L-homocysteine => S-Ribosyl-L-homocysteine. S-Adenosyl-L-homocysteine + H2O <=> S-Ribosyl-L-homocysteine + Adenine (R00194, EC 3.2.2.9). Catalysed by adenosylhomocysteine nucleosidase: mtnN (E8E00_10980).
(4) S-Ribosyl-L-homocysteine => L-Homocysteine. S-Ribosyl-L-homocysteine <=> (S)-4,5-Dihydroxypentane-2,3-dione + L-Homocysteine (R01291, EC 4.4.1.21). Catalysed by S-ribosylhomocysteine lyase: luxS (E8E00_10570).
(5) L-Homocysteine => L-Cystathionine. Reaction R10305. No gene is listed for this step.
(6) L-Cystathionine <=> L-Cysteine. L-Cystathionine + H2O <=> L-Cysteine + Ammonia + 2-Oxobutanoate (R01001, EC 4.4.1.1). Catalysed by cystathionine gamma-lyase: E8E00_15490.

## Further reactions
* 5'-Methylthioadenosine => 5-Methylthio-D-ribose. 5'-Methylthioadenosine + H2O <=> Adenine + 5-Methylthio-D-ribose (R01401, EC 3.2.2.9). Catalysed by adenosylhomocysteine nucleosidase: mtnN.
* 5'-Methylthioadenosine => S-Methyl-5-thio-D-ribose 1-phosphate. 5'-Methylthioadenosine + Orthophosphate <=> Adenine + S-Methyl-5-thio-D-ribose 1-phosphate (R01402, EC 2.4.2.28). Catalysed by purine-nucleoside/S-methyl-5'-thioadenosine phosphorylase / adenosine deaminase: pgeF (E8E00_12030).
* 4-Methylthio-2-oxobutanoic acid => L-Methionine. 4-Methylthio-2-oxobutanoic acid + L-Glutamate <=> L-Methionine + 2-Oxoglutarate (R07396, EC 2.6.1.57). Catalysed by aromatic-amino-acid transaminase: E8E00_05740.
* Methanethiol => L-Methionine. O-Acetyl-L-homoserine + Methanethiol <=> L-Methionine + Acetate (R00651, EC 2.5.1.49). Catalysed by O-acetylhomoserine (thiol)-lyase: E8E00_12485.
* L-Homoserine => O-Acetyl-L-homoserine. Acetyl-CoA + L-Homoserine <=> CoA + O-Acetyl-L-homoserine (R01776, EC 2.3.1.31). Catalysed by homoserine O-succinyltransferase/O-acetyltransferase: metA.
* O-Acetyl-L-homoserine => L-Homocysteine. O-Acetyl-L-homoserine + Hydrogen sulfide <=> L-Homocysteine + Acetate (R01287, EC 2.5.1.49). Catalysed by O-acetylhomoserine (thiol)-lyase: E8E00_12485.
* O-Acetyl-L-homoserine => L-Homocysteine. O-Acetyl-L-homoserine + Thiosulfate + Thioredoxin + H+ <=> L-Homocysteine + Sulfite + Thioredoxin disulfide + Acetate (R02026). Catalysed by cystathionine gamma-synthase: metB; O-acetylhomoserine (thiol)-lyase: E8E00_12485.
* O-Acetyl-L-homoserine => L-Cystathionine. O-Acetyl-L-homoserine + L-Cysteine <=> L-Cystathionine + Acetate (R03217, EC 2.5.1.48). Catalysed by cystathionine gamma-synthase: metB.
* O-Succinyl-L-homoserine => 2-Oxobutanoate. O-Succinyl-L-homoserine + H2O <=> 2-Oxobutanoate + Succinate + Ammonia (R00999, EC 2.5.1.48). Catalysed by cystathionine gamma-synthase: metB.
* 2-Oxobutanoate <=> (S)-2-Aminobutanoate. (S)-2-Aminobutanoate + 2-Oxoglutarate <=> 2-Oxobutanoate + L-Glutamate (R10991, EC 2.6.1.42). Catalysed by branched-chain amino acid aminotransferase: ilvE (E8E00_13665).
* (S)-2-Aminobutanoate => gamma-L-Glutamyl-L-2-aminobutyrate. ATP + L-Glutamate + (S)-2-Aminobutanoate <=> ADP + Orthophosphate + gamma-L-Glutamyl-L-2-aminobutyrate (R10993, EC 6.3.2.2). Catalysed by glutamate---cysteine ligase: E8E00_10580.
* O-Succinyl-L-homoserine => L-Homocysteine. O-Succinyl-L-homoserine + Hydrogen sulfide <=> L-Homocysteine + Succinate (R01288, EC 2.5.1.48). Catalysed by cystathionine gamma-synthase: metB.
* L-Cysteine <=> Pyruvate. L-Cysteine + H2O <=> Hydrogen sulfide + Pyruvate + Ammonia (R00782, EC 4.4.1.1, 4.4.1.13). Catalysed by cystathionine gamma-lyase: E8E00_15490; cysteine-S-conjugate beta-lyase: metC.
* 3-Sulfino-L-alanine => 3-Sulfinylpyruvate. 3-Sulfino-L-alanine + 2-Oxoglutarate <=> 3-Sulfinylpyruvate + L-Glutamate (R02619, EC 2.6.1.1). Catalysed by aspartate aminotransferase: E8E00_13985.
* Mercaptopyruvate => Pyruvate. Mercaptopyruvate + Thioredoxin <=> Hydrogen sulfide + Pyruvate + Thioredoxin disulfide (R03105, EC 2.8.1.2). Catalysed by thiosulfate/3-mercaptopyruvate sulfurtransferase: E8E00_16500.
* L-Cysteine <=> Mercaptopyruvate. L-Cysteine + 2-Oxoglutarate <=> Mercaptopyruvate + Glutamate (R00896, EC 2.6.1.1). Catalysed by aspartate aminotransferase: E8E00_13985.
* L-Cysteate <=> 3-Sulfopyruvate. L-Cysteate + 2-Oxoglutarate <=> 3-Sulfopyruvate + L-Glutamate (R02433, EC 2.6.1.1). Catalysed by aspartate aminotransferase: E8E00_13985.
* L-Cysteine <=> D-Cysteine (R00903, EC 5.1.1.10). Catalysed by amino-acid racemase: alr (E8E00_01205).
* L-Cystine => Thiocysteine. L-Cystine + H2O <=> Pyruvate + Ammonia + Thiocysteine (R02408, EC 4.4.1.1, 4.4.1.13). Catalysed by cystathionine gamma-lyase: E8E00_15490; cysteine-S-conjugate beta-lyase: metC.
* L-Serine => Dehydroalanine. L-Serine <=> Dehydroalanine + H2O (R00590, EC 4.3.1.17). Catalysed by L-serine dehydratase: E8E00_05990, E8E00_15145.
* O-Phospho-L-serine <=> 3-Phosphonooxypyruvate. O-Phospho-L-serine + 2-Oxoglutarate <=> 3-Phosphonooxypyruvate + L-Glutamate (R04173, EC 2.6.1.52). Catalysed by phosphoserine aminotransferase: serC (E8E00_08400).
* 3-Phosphonooxypyruvate <=> 3-Phospho-D-glycerate. 3-Phospho-D-glycerate + NAD+ <=> 3-Phosphonooxypyruvate + NADH + H+ (R01513, EC 1.1.1.95). Catalysed by D-3-phosphoglycerate dehydrogenase / 2-oxoglutarate reductase: E8E00_08180, serA (E8E00_10890).
* O-Phospho-L-serine => L-Cysteine. O-Phospho-L-serine + Hydrogen sulfide <=> L-Cysteine + Orthophosphate (R07274, EC 2.5.1.47). Catalysed by cysteine synthase: cysK, E8E00_09100.
* O-Acetyl-L-serine => S-Sulfo-L-cysteine. O-Acetyl-L-serine + Thiosulfate <=> S-Sulfo-L-cysteine + Acetate (R03132, EC 2.5.1.144). Catalysed by S-sulfo-L-cysteine synthase (O-acetyl-L-serine-dependent): cysM (E8E00_14610).
* L-Methionine S-oxide => L-Methionine. L-Methionine + Thioredoxin disulfide + H2O <=> L-Methionine S-oxide + Thioredoxin (R02025, EC 1.8.4.14). Catalysed by L-methionine (R)-S-oxide reductase: E8E00_06615.
* (2R)-3-Sulfolactate <=> 3-Sulfopyruvate. (2R)-3-Sulfolactate + NAD+ <=> 3-Sulfopyruvate + NADH + H+ (R07136, EC 1.1.1.37). Catalysed by malate dehydrogenase: mdh (E8E00_01350).

## Compounds on the reference map, across all species
S-Adenosyl-L-methionine; S-Adenosyl-L-homocysteine; Pyruvate; L-Alanine; L-Aspartate; Glutathione; Sulfate; L-Serine; L-Methionine; Sulfite; L-Cysteine; 2-Oxobutanoate; L-Homocysteine; 5'-Methylthioadenosine; 3-Phospho-D-glycerate; L-Homoserine; Hydrogen sulfide; Methanethiol; L-Aspartate 4-semialdehyde; L-Cystine; L-Cysteate; 3-Sulfino-L-alanine; D-Cysteine; Mercaptopyruvate; O-Acetyl-L-serine; O-Phospho-L-serine; O-Acetyl-L-homoserine; O-Phospho-L-homoserine; O-Succinyl-L-homoserine; S-Adenosylmethioninamine; 4-Methylthio-2-oxobutanoic acid; 1-Aminocyclopropane-1-carboxylate; L-Homocystine; Thiocysteine; Dehydroalanine; L-Cystathionine; (S)-2-Aminobutanoate; L-Methionine S-oxide; 4-Phospho-L-aspartate; 5-Methylthio-D-ribose; N-Formylmethionine; 3-Phosphonooxypyruvate; S-Inosyl-L-homocysteine; S-Ribosyl-L-homocysteine; S-Methyl-5-thio-D-ribose 1-phosphate; S-Methyl-5-thio-D-ribulose 1-phosphate; Nicotianamine; Aminoacyl-L-methionine; S-Glutathionyl-L-cysteine; 3-Sulfinylpyruvate; 3-Sulfopyruvate; 3-Mercaptolactate; S-Sulfo-L-cysteine; Ethylene; 3-(Methylthio)propanoate; Sulfur dioxide; 1-Deoxy-D-xylulose 5-phosphate; HSO3-; (S)-3-Sulfolactate; (2R)-3-Sulfolactate; 1,2-Dihydroxy-5-(methylthio)pent-1-en-3-one; 2,3-Diketo-5-methylthiopentyl-1-phosphate; 2-Hydroxy-3-keto-5-methylthiopentenyl-1-phosphate; N-Acyl-L-homoserine lactone; 5'-S-Methyl-5'-thioinosine; gamma-L-Glutamyl-L-2-aminobutyrate; Ophthalmate; S-Methyl-1-thio-D-xylulose 5-phosphate

## Modules complete in this genome
* Cysteine biosynthesis, serine => cysteine (M00021)
* Methionine biosynthesis, aspartate => homoserine => methionine (M00017)

## Related pathways
* Glycolysis / Gluconeogenesis; Alanine, aspartate and glutamate metabolism; Glycine, serine and threonine metabolism; Valine, leucine and isoleucine biosynthesis; Taurine and hypotaurine metabolism; Glutathione metabolism; Pyruvate metabolism; Propanoate metabolism; Pantothenate and CoA biosynthesis; Terpenoid backbone biosynthesis; Sulfur metabolism
